Organism: Billgrantia pellis. Proteins placed by automatic annotation (unreviewed entries).

Sub-pathway: isopentenyl diphosphate from 1-deoxy-D-xylulose 5-phosphate
Step 1 of 6: 1-deoxy-D-xylulose-5-phosphate reductoisomerase (EC 1.1.1.267). Genes: dxr (F0A17_12670, A0A7V7FZT5)
  2-C-methyl-D-erythritol 4-phosphate + NADP(+) = 1-deoxy-D-xylulose 5-phosphate + NADPH + H(+) [RHEA:13717]
Step 2 of 6: 2-C-methyl-D-erythritol 4-phosphate cytidylyltransferase (EC 2.7.7.60). Genes: ispD (F0A17_07075, A0A7V7G1I7)
  2-C-methyl-D-erythritol 4-phosphate + CTP + H(+) = 4-CDP-2-C-methyl-D-erythritol + diphosphate [RHEA:13429]
Step 3 of 6: 4-(cytidine 5'-diphospho)-2-C-methyl-D-erythritol kinase (EC 2.7.1.148). Genes: ispE (F0A17_00590, A0A7V7KJF0)
  4-CDP-2-C-methyl-D-erythritol + ATP = 4-CDP-2-C-methyl-D-erythritol 2-phosphate + ADP + H(+) [RHEA:18437]
Step 4 of 6: 2-C-methyl-D-erythritol 2,4-cyclodiphosphate synthase (EC 4.6.1.12). Genes: ispF (F0A17_07070, A0A7V7KI84)
  4-CDP-2-C-methyl-D-erythritol 2-phosphate = 2-C-methyl-D-erythritol 2,4-cyclic diphosphate + CMP [RHEA:23864]
Step 5 of 6: (E)-4-hydroxy-3-methylbut-2-enyl-diphosphate synthase (flavodoxin) (EC 1.17.7.3). Genes: ispG (F0A17_09330, A0A7V7G0S1)
  (2E)-4-hydroxy-3-methylbut-2-enyl diphosphate + oxidized [flavodoxin] + H2O + 2 H(+) = 2-C-methyl-D-erythritol 2,4-cyclic diphosphate + reduced [flavodoxin] [RHEA:43604]
Step 6 of 6: 4-hydroxy-3-methylbut-2-enyl diphosphate reductase (EC 1.17.7.4). Genes: ispH (F0A17_09765, A0A7V7KI97)
  isopentenyl diphosphate + 2 oxidized [2Fe-2S]-[ferredoxin] + H2O = (2E)-4-hydroxy-3-methylbut-2-enyl diphosphate + 2 reduced [2Fe-2S]-[ferredoxin] + 2 H(+) [RHEA:24488]
  dimethylallyl diphosphate + 2 oxidized [2Fe-2S]-[ferredoxin] + H2O = (2E)-4-hydroxy-3-methylbut-2-enyl diphosphate + 2 reduced [2Fe-2S]-[ferredoxin] + 2 H(+) [RHEA:24825]

Pathway: isopentenyl diphosphate biosynthesis via DXP pathway (isoprenoid biosynthesis) in Billgrantia pellis.
